A KEGG organism pathway
Organism: Xenorhabdus hominickii (Prokaryotes > Bacteria > Enterobacteria > Xenorhabdus)
Genes are placed on KEGG's reference pathway by orthology. The organism may not use every step.

## Reaction sequence 1
Step 1: Starch => D-Glucose 1-phosphate. Starch + Orthophosphate <=> Amylose + D-Glucose 1-phosphate (R02111, EC 2.4.1.1). Catalysed by glycogen phosphorylase: A9255_16730; 4-alpha-glucanotransferase: A9255_16725; pullulanase: A9255_09665.
Step 2: D-Glucose 1-phosphate <=> D-Glucose 6-phosphate (R08639, EC 5.4.2.2). Catalysed by phosphoglucomutase: A9255_09675.

## Further reactions
* D-Glucose 1-phosphate => UDP-glucose. UTP + D-Glucose 1-phosphate <=> Diphosphate + UDP-glucose (R00289, EC 2.7.7.9). Catalysed by UTP--glucose-1-phosphate uridylyltransferase: A9255_05855.
* D-Glucose => D-Glucose 6-phosphate. ATP + D-Glucose <=> ADP + D-Glucose 6-phosphate (R00299, EC 2.7.1.2). Catalysed by glucokinase: A9255_18980.
* D-Glucose 6-phosphate <=> D-Fructose 6-phosphate (R00771, EC 5.3.1.9). Catalysed by glucose-6-phosphate isomerase: A9255_18490.
* alpha,alpha'-Trehalose 6-phosphate => D-Glucose + D-Glucose 6-phosphate. H2O + alpha,alpha'-Trehalose 6-phosphate <=> D-Glucose + D-Glucose 6-phosphate (R00837, EC 3.2.1.93). Catalysed by trehalose-6-phosphate hydrolase: A9255_15670.
* alpha,alpha-Trehalose => alpha,alpha'-Trehalose 6-phosphate. alpha,alpha-Trehalose + Protein N(pi)-phospho-L-histidine <=> alpha,alpha'-Trehalose 6-phosphate + Protein histidine (R02780, EC 2.7.1.201). Catalysed by sugar PTS system EIIA component: A9255_01080; trehalose PTS system EIIBC or EIIBCA component: A9255_15675.
* Cellobiose => 6-Phospho-beta-D-glucosyl-(1,4)-D-glucose. Protein N(pi)-phospho-L-histidine + Cellobiose <=> Protein histidine + 6-Phospho-beta-D-glucosyl-(1,4)-D-glucose (R11172, EC 2.7.1.205). Catalysed by cellobiose PTS system EIIA component: A9255_12970; cellobiose PTS system EIIB component: A9255_12980; cellobiose PTS system EIIC component: A9255_12975.
* 6-Phospho-beta-D-glucosyl-(1,4)-D-glucose => D-Glucose 6-phosphate + D-Glucose. 6-Phospho-beta-D-glucosyl-(1,4)-D-glucose + H2O <=> D-Glucose + D-Glucose 6-phosphate (R00839, EC 3.2.1.86). Catalysed by 6-phospho-beta-glucosidase: A9255_12965; 6-phospho-beta-glucosidase: A9255_11940.
* Maltose => Maltose 6'-phosphate. Protein N(pi)-phospho-L-histidine + Maltose <=> Protein histidine + Maltose 6'-phosphate (R04111, EC 2.7.1.208). Catalysed by sugar PTS system EIIA component: A9255_01080.
* Maltose => D-Glucose + Amylose. Amylose + n D-Glucose <=> n Maltose (R05196, EC 2.4.1.25). Catalysed by 4-alpha-glucanotransferase: A9255_16725.
* D-Fructose => D-Fructose 6-phosphate. ATP + D-Fructose <=> ADP + D-Fructose 6-phosphate (R00760, EC 2.7.1.4). Catalysed by fructokinase: A9255_11780.

This pathway is Starch and sucrose metabolism - Xenorhabdus hominickii.
KEGG pathway xho00500
Class: Metabolism > Carbohydrate metabolism

## Modules complete in this genome
* Glycogen degradation, glycogen => glucose-6P (M00855)
